Pyridoxal 5'-phosphate biosynthesis in Mycolicibacterium vaccae ATCC 25954

Class: Cofactor biosynthesis. Proteins placed by automatic annotation (unreviewed entries).

Member: pyridoxal 5'-phosphate synthase (glutamine hydrolyzing) (EC 4.3.3.6). Genes: pdxS (MVAC_23856, K0UL58), pdxS (MVAC_15493, K0UMZ6)
  aldehydo-D-ribose 5-phosphate + D-glyceraldehyde 3-phosphate + L-glutamine = pyridoxal 5'-phosphate + L-glutamate + phosphate + 3 H2O + H(+) [RHEA:31507]
Member: pyridoxal 5'-phosphate synthase (glutamine hydrolyzing) (EC 4.3.3.6); glutaminase (EC 3.5.1.2). Genes: pdxT (MVAC_23866, K0UEN8)
  aldehydo-D-ribose 5-phosphate + D-glyceraldehyde 3-phosphate + L-glutamine = pyridoxal 5'-phosphate + L-glutamate + phosphate + 3 H2O + H(+) [RHEA:31507]
  L-glutamine + H2O = L-glutamate + NH4(+) [RHEA:15889]
